Pantothenate and CoA biosynthesis - Pseudobutyrivibrio xylanivorans
KEGG pathway pxv00770
Organism: Pseudobutyrivibrio xylanivorans (Prokaryotes > Bacteria > Clostridia > Pseudobutyrivibrio)
Projected from a reference pathway through KEGG orthologs, so not all of it need apply to this organism.
Class: Metabolism > Metabolism of cofactors and vitamins

Coenzyme A biosynthesis, pantothenate => CoA (module M00120, complete in this genome):
1) Pantothenate => D-4'-Phosphopantothenate. ATP + Pantothenate <=> ADP + D-4'-Phosphopantothenate (R03018, EC 2.7.1.33). Catalysed by type III pantothenate kinase: FXF36_03740.
2) D-4'-Phosphopantothenate => (R)-4'-Phosphopantothenoyl-L-cysteine. CTP + D-4'-Phosphopantothenate + L-Cysteine <=> CMP + Diphosphate + (R)-4'-Phosphopantothenoyl-L-cysteine (R04231, EC 6.3.2.5). Catalysed by phosphopantothenoylcysteine decarboxylase / phosphopantothenate---cysteine ligase: coaBC (FXF36_09160).
3) (R)-4'-Phosphopantothenoyl-L-cysteine => Pantetheine 4'-phosphate. (R)-4'-Phosphopantothenoyl-L-cysteine <=> Pantetheine 4'-phosphate + CO2 (R03269, EC 4.1.1.36). Catalysed by phosphopantothenoylcysteine decarboxylase / phosphopantothenate---cysteine ligase: coaBC.
4) Pantetheine 4'-phosphate <=> Dephospho-CoA. ATP + Pantetheine 4'-phosphate <=> Diphosphate + Dephospho-CoA (R03035, EC 2.7.7.3). Catalysed by pantetheine-phosphate adenylyltransferase: coaD (FXF36_12515).
5) Dephospho-CoA => CoA. ATP + Dephospho-CoA <=> ADP + CoA (R00130, EC 2.7.1.24). Catalysed by dephospho-CoA kinase: FXF36_09765.

Pantothenate biosynthesis, valine/L-aspartate => pantothenate (module M00119, partly present):
1) L-Valine <=> 3-Methyl-2-oxobutanoic acid. L-Valine + 2-Oxoglutarate <=> 3-Methyl-2-oxobutanoic acid + L-Glutamate (R01214, EC 2.6.1.42). Catalysed by branched-chain amino acid aminotransferase: FXF36_05580.
2) 3-Methyl-2-oxobutanoic acid => 2-Dehydropantoate. 5,10-Methylenetetrahydrofolate + 3-Methyl-2-oxobutanoic acid + H2O <=> Tetrahydrofolate + 2-Dehydropantoate (R01226, EC 2.1.2.11). Catalysed by 3-methyl-2-oxobutanoate hydroxymethyltransferase: panB (FXF36_06870).
3) 2-Dehydropantoate <=> (R)-Pantoate. Reaction R02472. No gene is listed for this step.
4) New starting compound: L-Aspartate => beta-Alanine. L-Aspartate <=> beta-Alanine + CO2 (R00489, EC 4.1.1.11). Catalysed by aspartate 1-decarboxylase: FXF36_06860.
5) (R)-Pantoate + beta-Alanine => Pantothenate. ATP + (R)-Pantoate + beta-Alanine <=> AMP + Diphosphate + Pantothenate (R02473, EC 6.3.2.1). Catalysed by pantoate--beta-alanine ligase: FXF36_06865.

Further reactions:
- CoA + Apo-[acyl-carrier protein] => Acyl-carrier protein + Adenosine 3',5'-bisphosphate. CoA + Apo-[acyl-carrier protein] <=> Adenosine 3',5'-bisphosphate + Acyl-carrier protein (R01625, EC 2.7.8.-). Catalysed by 4'-phosphopantetheinyl transferase: FXF36_13130.
- Pyruvate => (S)-2-Acetolactate. (S)-2-Acetolactate + CO2 <=> 2 Pyruvate (R00226, EC 2.2.1.6). Catalysed by acetolactate synthase I/II/III large subunit: ilvB (FXF36_02240), ilvB (FXF36_01490), FXF36_03195; acetolactate synthase I/III small subunit: ilvN (FXF36_02235), ilvN (FXF36_13125).
- (S)-2-Acetolactate => (R)-2,3-Dihydroxy-3-methylbutanoate. (R)-2,3-Dihydroxy-3-methylbutanoate + NADP+ <=> (S)-2-Acetolactate + NADPH + H+ (R04439, EC 1.1.1.86). Catalysed by ketol-acid reductoisomerase: ilvC (FXF36_13120).
- (R)-2,3-Dihydroxy-3-methylbutanoate => 3-Methyl-2-oxobutanoic acid. (R)-2,3-Dihydroxy-3-methylbutanoate <=> 3-Methyl-2-oxobutanoic acid + H2O (R04441, EC 4.2.1.9). Catalysed by dihydroxy-acid dehydratase: ilvD (FXF36_01495).
- 5,6-Dihydrouracil <=> Uracil. 5,6-Dihydrouracil + NAD+ <=> Uracil + NADH + H+ (R00977, EC 1.3.1.1). Catalysed by dihydropyrimidine dehydrogenase (NAD+) subunit PreA: preA (FXF36_04200).
- Pantetheine => Pantetheine 4'-phosphate. ATP + Pantetheine <=> ADP + Pantetheine 4'-phosphate (R02971, EC 2.7.1.33). Catalysed by type III pantothenate kinase: FXF36_03740.
- N-((R)-Pantothenoyl)-L-cysteine => (R)-4'-Phosphopantothenoyl-L-cysteine. ATP + N-((R)-Pantothenoyl)-L-cysteine <=> ADP + (R)-4'-Phosphopantothenoyl-L-cysteine (R04391, EC 2.7.1.33). Catalysed by type III pantothenate kinase: FXF36_03740.

Modules complete in this genome:
- Valine/isoleucine biosynthesis, pyruvate => valine / 2-oxobutanoate => isoleucine (M00019)
- Coenzyme A biosynthesis, pantothenate => CoA (M00120)
